Tricarboxylic acid cycle in Chitinophaga silvatica

Class: Carbohydrate metabolism. Proteins placed by automatic annotation (unreviewed entries).

Sub-pathway: (S)-malate from fumarate
Step 1 of 1: fumarate hydratase (EC 4.2.1.2). Genes: fumC (DVR12_12395, A0A3E1YA91)
  (S)-malate = fumarate + H2O [RHEA:12460]

Sub-pathway: oxaloacetate from (S)-malate (quinone route)
Step 1 of 1: malate dehydrogenase (quinone) (EC 1.1.5.4). Genes: mqo (DVR12_13475, A0A3E1YAM6)
  (S)-malate + a quinone = a quinol + oxaloacetate [RHEA:46012]

Sub-pathway: isocitrate from oxaloacetate
Step 2 of 2: aconitate hydratase (EC 4.2.1.3). Genes: acnA (DVR12_21290, A0A3E1Y4N7), DVR12_06965 (A0A3E1YEP0)
  citrate = D-threo-isocitrate [RHEA:10336]

Sub-pathway: succinate from succinyl-CoA (ligase route)
Step 1 of 1: succinate--CoA ligase (ADP-forming) (EC 6.2.1.5); succinate--CoA ligase (GDP-forming) (EC 6.2.1.4). Genes: sucD (DVR12_08050, A0A3E1YC52), sucC (DVR12_06285, A0A3E1YE98)
  succinate + ATP + CoA = succinyl-CoA + ADP + phosphate [RHEA:17661]
  GTP + succinate + CoA = succinyl-CoA + GDP + phosphate [RHEA:22120]

Not placed at a step:
Other members. Genes: DVR12_05190 (A0A3E1YDL0)
